Protein homeostasis > ubiquitin-proteasome system > ubiquitin-fold protein deconjugation > ubiquitin deconjugation > UBP deubiquitinase activities > deubiquitinase (UBP6-7)
Gossypium hirsutum, MapMan bin assignment (PLAZA 5.0)

Identifier: 19.2.3.1.1.4
Parent bin: Protein homeostasis > ubiquitin-proteasome system > ubiquitin-fold protein deconjugation > ubiquitin deconjugation > UBP deubiquitinase activities

Genes assigned to this bin (3):
- Gohir.A09G080500
- Gohir.A10G062050
- Gohir.D09G080501
